A KEGG organism pathway
Organism: Delftia acidovorans (Prokaryotes > Bacteria > Betaproteobacteria > Delftia)
Projected from a reference pathway through KEGG orthologs, so not all of it need apply to this organism.

Reactions:
  Geranylgeranyl diphosphate => Prephytoene diphosphate. 2 Geranylgeranyl diphosphate <=> Diphosphate + Prephytoene diphosphate (R02065, EC 2.5.1.32). Catalysed by 15-cis-phytoene synthase: Daci_2572.
  Prephytoene diphosphate => 15-cis-Phytoene. Prephytoene diphosphate <=> Diphosphate + 15-cis-Phytoene (R04218, EC 2.5.1.32). Catalysed by 15-cis-phytoene synthase: Daci_2572.
  Prephytoene diphosphate => 15-cis-Phytoene. Prephytoene diphosphate <=> all-trans-Phytoene + Diphosphate (R07270, EC 2.5.1.32). Catalysed by 15-cis-phytoene synthase: Daci_2572.

Name of this pathway: Carotenoid biosynthesis - Delftia acidovorans
KEGG pathway dac00906
Class: Metabolism > Metabolism of terpenoids and polyketides
